N-acetylneuraminate metabolism in Bos grunniens

Class: Amino-sugar metabolism. Proteins placed by automatic annotation (unreviewed entries).

Member: N-acylneuraminate cytidylyltransferase (EC 2.7.7.43). Genes: CMAS (A0A8B9WH02)
  an N-acylneuraminate + CTP = a CMP-N-acyl-beta-neuraminate + diphosphate [RHEA:11344]
Member: CMP-N-acetylneuraminate monooxygenase (EC 1.14.18.2). Genes: ENSBGRG00000013804.1 (A0A8B9XGG5)
  CMP-N-acetyl-beta-neuraminate + 2 Fe(II)-[cytochrome b5] + O2 + 2 H(+) = CMP-N-glycoloyl-beta-neuraminate + 2 Fe(III)-[cytochrome b5] + H2O [RHEA:16145]
